Pathway: C5-Branched dibasic acid metabolism - Pseudomonas ogarae SWRI108
KEGG pathway pza00660
Organism: Pseudomonas ogarae SWRI108 (Prokaryotes > Bacteria > other Gammaproteobacteria > Pseudomonas)
Projected from a reference pathway through KEGG orthologs, so not all of it need apply to this organism.
Class: Metabolism > Carbohydrate metabolism

Isoleucine biosynthesis, pyruvate => 2-oxobutanoate (module M00535, partly present)
1) Pyruvate => (R)-2-Methylmalate. Reaction R07399. No gene is listed for this step.
2) (R)-2-Methylmalate <=> 2-Methylmaleate. (R)-2-Methylmalate <=> 2-Methylmaleate + H2O (R03896, EC 4.2.1.35). Catalysed by 3-isopropylmalate/(R)-2-methylmalate dehydratase large subunit: leuC (HU749_020255); 3-isopropylmalate/(R)-2-methylmalate dehydratase small subunit: leuD (HU749_020250).
3) 2-Methylmaleate <=> D-erythro-3-Methylmalate. 2-Methylmaleate + H2O <=> D-erythro-3-Methylmalate (R03898, EC 4.2.1.35). Catalysed by 3-isopropylmalate/(R)-2-methylmalate dehydratase large subunit: leuC; 3-isopropylmalate/(R)-2-methylmalate dehydratase small subunit: leuD.
4) D-erythro-3-Methylmalate <=> 2-Oxobutanoate. 2-Oxobutanoate + CO2 + NADH + H+ <=> D-erythro-3-Methylmalate + NAD+ (R00994, EC 1.1.1.85). Catalysed by 3-isopropylmalate dehydrogenase: leuB (HU749_020240).

Further reactions
* Pyruvate => (S)-2-Acetolactate. (S)-2-Acetolactate + CO2 <=> 2 Pyruvate (R00226, EC 2.2.1.6). Catalysed by acetolactate synthase I/II/III large subunit: HU749_013310, HU749_023725, HU749_025250; acetolactate synthase I/III small subunit: ilvN (HU749_025245).
* Itaconate <=> Itaconyl-CoA. ATP + Itaconate + CoA <=> ADP + Orthophosphate + Itaconyl-CoA (R02404, EC 6.2.1.5). Catalysed by succinyl-CoA synthetase alpha subunit: sucD (HU749_021805); succinyl-CoA synthetase beta subunit: sucC (HU749_021810).
